A KEGG organism pathway
Organism: Fusarium verticillioides (Eukaryotes > Fungi > Ascomycetes > Sordariomycetes)
Projected from a reference pathway through KEGG orthologs, so not all of it need apply to this organism.

Reactions
Dolichyl phosphate D-mannose + [Protein]-L-serine => (Man)1 (Ser/Thr)1. Dolichyl phosphate D-mannose + [Protein]-L-serine <=> Dolichyl phosphate + G13027 (R07620, EC 2.4.1.109). Catalysed by dolichyl-phosphate-mannose-protein mannosyltransferase: FVEG_01072, FVEG_02542, FVEG_09616.

This pathway is Mannose type O-glycan biosynthesis - Fusarium verticillioides.
KEGG pathway fvr00515
Class: Metabolism > Glycan biosynthesis and metabolism

Biosynthesis of mammalian O-mannosyl glycans is initiated by the transfer of mannose from mannose-P-Dol to serine or threonine residue, followed by extensions with N-acetylglucosamine (GlcNAc) and galactose (Gal) to generate core M1, M2 and M3 glycans. Core M1 and M2 glycans can then be further attached by fucose residues, sialic acid terminals and sulfatded glucuroinc acid terminals. Core M3 glycan is involved in the synthesis of alpha-dystroglycan, a heavily glycosylated protein found in muscle and brain tissues. Core M3 glycan contains a tandem repeat of ribitol 5-phosphate (Rbo5P) and -alpha3-GlcA-beta3-Xyl- repeating structures. Defects of genes encoding core glycans and modified core M3 glycans are associated with various congenital diseases, such as muscular dystrophies caused by reduced O-mannosylation of alpha-dystroglycan in skeletal muscles.
